# Carbapenem biosynthesis - Streptomyces albidicamelliae
KEGG pathway sabd00332
Organism: Streptomyces albidicamelliae (Prokaryotes > Bacteria > Actinomycetota > Streptomyces)
Genes are placed on KEGG's reference pathway by orthology. The organism may not use every step.
Only part of this genome's gene assignments is listed here.
Class: Metabolism > Biosynthesis of other secondary metabolites

Carbapenems are broad-spectrum beta-lactam antibiotics, which are often considered as the antibiotics of last resort. A naturally occurring carbapenem, thienamycin, was first discovered in Streptomyces cattleya. This diagram shows how a simple carbapenem, carbapenem-3-carboxylate, is synthesized from malonyl-CoA and pyrroline-5-carboxylate. For structurally complex carbapenems, such as thienamycin, olivanic acid, epi-thienamycin and carbapenems of the OA-6129 group, uncertainty remains about the mechanism and timing for the inversion of the C-5 carbapenam bridgehead, the desaturation of the C-2/C-3 bond and the attachment of the C-2 and C-6 side chains.

## Reactions
L-Glutamate => L-Glutamyl 5-phosphate. ATP + L-Glutamate <=> ADP + L-Glutamyl 5-phosphate (R00239, EC 2.7.2.11). Catalysed by glutamate 5-kinase: proB (N8I86_14155).
